# Carbon fixation in photosynthetic organisms - Saccharolobus islandicus REY15A
KEGG pathway sir00710
Organism: Saccharolobus islandicus REY15A (Prokaryotes > Archaea > Thermoproteota > Saccharolobus)
Genes are placed on KEGG's reference pathway by orthology. The organism may not use every step.
Class: Metabolism > Energy metabolism

CAM (Crassulacean acid metabolism), dark (module M00168, complete in this genome):
1. Phosphoenolpyruvate + CO2 => Oxaloacetate. Orthophosphate + Oxaloacetate <=> H2O + Phosphoenolpyruvate + CO2 (R00345, EC 4.1.1.31). Catalysed by phosphoenolpyruvate carboxylase: SiRe_0068.
2. Oxaloacetate => (S)-Malate. (S)-Malate + NAD+ <=> Oxaloacetate + NADH + H+ (R00342, EC 1.1.1.37). Catalysed by malate dehydrogenase: SiRe_2622.

Further reactions:
3-Phospho-D-glycerate => 3-Phospho-D-glyceroyl phosphate. ATP + 3-Phospho-D-glycerate <=> ADP + 3-Phospho-D-glyceroyl phosphate (R01512, EC 2.7.2.3). Catalysed by phosphoglycerate kinase: SiRe_1455.
3-Phospho-D-glyceroyl phosphate => D-Glyceraldehyde 3-phosphate. D-Glyceraldehyde 3-phosphate + Orthophosphate + NAD+ <=> 3-Phospho-D-glyceroyl phosphate + NADH + H+ (R01061, EC 1.2.1.59). Catalysed by glyceraldehyde-3-phosphate dehydrogenase (NAD(P)+) (phosphorylating): SiRe_1456.
3-Phospho-D-glyceroyl phosphate => D-Glyceraldehyde 3-phosphate. D-Glyceraldehyde 3-phosphate + Orthophosphate + NADP+ <=> 3-Phospho-D-glyceroyl phosphate + NADPH + H+ (R01063, EC 1.2.1.59). Catalysed by glyceraldehyde-3-phosphate dehydrogenase (NAD(P)+) (phosphorylating): SiRe_1456.
D-Glyceraldehyde 3-phosphate <=> Glycerone phosphate (R01015, EC 5.3.1.1). Catalysed by triosephosphate isomerase (TIM): SiRe_2615.
D-Glyceraldehyde 3-phosphate + Glycerone phosphate => D-Fructose 1,6-bisphosphate. D-Fructose 1,6-bisphosphate <=> Glycerone phosphate + D-Glyceraldehyde 3-phosphate (R01068, EC 4.1.2.13). Catalysed by fructose-bisphosphate aldolase, class I: SiRe_2016.
D-Fructose 6-phosphate + D-Glyceraldehyde 3-phosphate <=> D-Erythrose 4-phosphate + D-Xylulose 5-phosphate (R01067, EC 2.2.1.1). Catalysed by transketolase: SiRe_1696, SiRe_1698.
D-Erythrose 4-phosphate + Glycerone phosphate => Sedoheptulose 1,7-bisphosphate. Sedoheptulose 1,7-bisphosphate <=> Glycerone phosphate + D-Erythrose 4-phosphate (R01829, EC 4.1.2.13). Catalysed by fructose-bisphosphate aldolase, class I: SiRe_2016.
Sedoheptulose 7-phosphate + D-Glyceraldehyde 3-phosphate <=> D-Ribose 5-phosphate + D-Xylulose 5-phosphate (R01641, EC 2.2.1.1). Catalysed by transketolase: SiRe_1696, SiRe_1698.
D-Ribose 5-phosphate <=> D-Ribulose 5-phosphate (R01056, EC 5.3.1.6). Catalysed by ribose 5-phosphate isomerase A: SiRe_1107.

Compounds on the reference map, across all species:
H2O; CO2; Pyruvate; Oxaloacetate; L-Alanine; L-Aspartate; Phosphoenolpyruvate; D-Fructose 6-phosphate; Glycerone phosphate; D-Ribose 5-phosphate; D-Glyceraldehyde 3-phosphate; (S)-Malate; 3-Phospho-D-glycerate; D-Ribulose 5-phosphate; D-Xylulose 5-phosphate; 3-Phospho-D-glyceroyl phosphate; D-Erythrose 4-phosphate; D-Fructose 1,6-bisphosphate; Sedoheptulose 1,7-bisphosphate; D-Ribulose 1,5-bisphosphate; Sedoheptulose 7-phosphate

Modules complete in this genome:
CAM (Crassulacean acid metabolism), dark (M00168)

Related pathways:
Glycolysis / Gluconeogenesis; Phenylalanine, tyrosine and tryptophan biosynthesis; Glyoxylate and dicarboxylate metabolism; Other carbon fixation pathways
